Lipoprotein biosynthesis (signal peptide cleavage) in Syntrophus gentianae

Class: Protein modification. Proteins placed by automatic annotation (unreviewed entries).

Other members. Genes: lspA (SAMN04489760_1113, A0A1H7XJU1)
